Organism: Lepidopterella palustris CBS 459.81. Proteins placed by automatic annotation (unreviewed entries).

Member: molybdopterin synthase sulfurtransferase (EC 2.8.1.11); molybdopterin-synthase adenylyltransferase (EC 2.7.7.80). Genes: uba4 (K432DRAFT_419041, A0A8E2E3K9)
  [molybdopterin-synthase sulfur-carrier protein]-C-terminal Gly-Gly-AMP + S-sulfanyl-L-cysteinyl-[cysteine desulfurase] + AH2 = [molybdopterin-synthase sulfur-carrier protein]-C-terminal-Gly-aminoethanethioate + L-cysteinyl-[cysteine desulfurase] + A + AMP + 2 H(+) [RHEA:48612]
  [molybdopterin-synthase sulfur-carrier protein]-C-terminal Gly-Gly + ATP + H(+) = [molybdopterin-synthase sulfur-carrier protein]-C-terminal Gly-Gly-AMP + diphosphate [RHEA:43616]
Member: tRNA carboxymethyluridine synthase (EC 2.3.1.311). Genes: K432DRAFT_350400 (A0A8E2JH46)
  uridine(34) in tRNA + acetyl-CoA + S-adenosyl-L-methionine + H2O = 5-(carboxymethyl)uridine(34) in tRNA + 5'-deoxyadenosine + L-methionine + CoA + 2 H(+) [RHEA:61020]
Other members. Genes: K432DRAFT_358708 (A0A8E2E553), K432DRAFT_443328 (A0A8E2EAH4), K432DRAFT_380954 (A0A8E2ED16), NCS2 (K432DRAFT_292874, A0A8E2EF27), NCS6 (K432DRAFT_296083, A0A8E2JG22), K432DRAFT_414870 (A0A8E2JHU0), K432DRAFT_286254 (A0A8E2JK66), URM1 (K432DRAFT_413166, A0A8E2JKU0)

Pathway: 5-methoxycarbonylmethyl-2-thiouridine-tRNA biosynthesis (trna modification) in Lepidopterella palustris CBS 459.81.
